A KEGG organism pathway
Organism: Streptomyces venezuelae (Prokaryotes > Bacteria > Actinomycetota > Streptomyces)
The steps and any description are KEGG's general ones. This genome's genes are matched to them by orthology.

[Reactions]
* L-Glutamate => L-Glutamyl 5-phosphate. ATP + L-Glutamate <=> ADP + L-Glutamyl 5-phosphate (R00239, EC 2.7.2.11). Catalysed by glutamate 5-kinase: SVEN_2369.
* L-Glutamyl 5-phosphate => L-Glutamate 5-semialdehyde. L-Glutamate 5-semialdehyde + Orthophosphate + NADP+ <=> L-Glutamyl 5-phosphate + NADPH + H+ (R03313, EC 1.2.1.41). Catalysed by glutamate-5-semialdehyde dehydrogenase: SVEN_2367.

This pathway is Carbapenem biosynthesis - Streptomyces venezuelae.
KEGG pathway sve00332
Class: Metabolism > Biosynthesis of other secondary metabolites
